Pathway: Alanine, aspartate and glutamate metabolism - Acidianus manzaensis
KEGG pathway aman00250
Organism: Acidianus manzaensis (Prokaryotes > Archaea > Thermoproteota > Acidianus)
The steps and any description are KEGG's general ones. This genome's genes are matched to them by orthology.
Class: Metabolism > Amino acid metabolism

[Reactions]
- 4-Aminobutanoate <=> Succinate semialdehyde. 4-Aminobutanoate + 2-Oxoglutarate <=> Succinate semialdehyde + L-Glutamate (R01648, EC 2.6.1.19). Catalysed by 4-aminobutyrate aminotransferase: B6F84_00635.
- L-Glutamate <=> Ammonia + 2-Oxoglutarate. L-Glutamate + NAD+ + H2O <=> 2-Oxoglutarate + Ammonia + NADH + H+ (R00243, EC 1.4.1.3). Catalysed by glutamate dehydrogenase (NAD(P)+): B6F84_06145.
- L-Glutamate <=> Ammonia + 2-Oxoglutarate. L-Glutamate + NADP+ + H2O <=> 2-Oxoglutarate + Ammonia + NADPH + H+ (R00248, EC 1.4.1.3). Catalysed by glutamate dehydrogenase (NAD(P)+): B6F84_06145.
- L-Glutamate => L-Glutamine. ATP + L-Glutamate + Ammonia <=> ADP + Orthophosphate + L-Glutamine (R00253, EC 6.3.1.2). Catalysed by glutamine synthetase: B6F84_02935, B6F84_04630, B6F84_06010, B6F84_10795.
- L-Glutamine => Ammonia + L-Glutamate. L-Glutamine + H2O <=> L-Glutamate + Ammonia (R00256, EC 3.5.1.2, 6.3.5.5). Catalysed by carbamoyl-phosphate synthase large subunit: B6F84_09600; carbamoyl-phosphate synthase small subunit: B6F84_09605; phosphoribosylformylglycinamidine synthase subunit PurQ / glutaminase: B6F84_09655.
- L-Glutamine => Carbamoyl phosphate. 2 ATP + L-Glutamine + HCO3- + H2O <=> 2 ADP + Orthophosphate + L-Glutamate + Carbamoyl phosphate (R00575, EC 6.3.5.5). Catalysed by carbamoyl-phosphate synthase large subunit: B6F84_09600; carbamoyl-phosphate synthase small subunit: B6F84_09605.
- L-Glutamine => D-Glucosamine 6-phosphate. L-Glutamine + D-Fructose 6-phosphate <=> L-Glutamate + D-Glucosamine 6-phosphate (R00768, EC 2.6.1.16). Catalysed by glutamine---fructose-6-phosphate transaminase (isomerizing): B6F84_05125, B6F84_11750.
- L-Glutamine => 5-Phosphoribosylamine. 5-Phosphoribosylamine + Diphosphate + L-Glutamate <=> L-Glutamine + 5-Phospho-alpha-D-ribose 1-diphosphate + H2O (R01072, EC 2.4.2.14). Catalysed by amidophosphoribosyltransferase: B6F84_09640, B6F84_09645.
- (S)-1-Pyrroline-5-carboxylate <=> L-Glutamate. (S)-1-Pyrroline-5-carboxylate + NAD+ + 2 H2O <=> L-Glutamate + NADH + H+ (R00707, EC 1.2.1.88). Catalysed by 1-pyrroline-5-carboxylate dehydrogenase: B6F84_03995.
- (S)-1-Pyrroline-5-carboxylate <=> L-Glutamate. (S)-1-Pyrroline-5-carboxylate + NADP+ + 2 H2O <=> L-Glutamate + NADPH + H+ (R00708, EC 1.2.1.88). Catalysed by 1-pyrroline-5-carboxylate dehydrogenase: B6F84_03995.
- L-Aspartate <=> Oxaloacetate. L-Aspartate + 2-Oxoglutarate <=> Oxaloacetate + L-Glutamate (R00355, EC 2.6.1.1). Catalysed by aspartate aminotransferase: B6F84_11190.
- L-Aspartate => Oxaloacetate. L-Aspartate + H2O + Oxygen <=> Oxaloacetate + Ammonia + Hydrogen peroxide (R00357, EC 1.4.3.16). Catalysed by L-aspartate oxidase: B6F84_02895.
- L-Asparagine => L-Aspartate. L-Asparagine + H2O <=> L-Aspartate + Ammonia (R00485, EC 3.5.1.1). Catalysed by L-asparaginase / beta-aspartyl-peptidase: B6F84_03350.
- L-Aspartate => N6-(1,2-Dicarboxyethyl)-AMP. GTP + IMP + L-Aspartate <=> GDP + Orthophosphate + N6-(1,2-Dicarboxyethyl)-AMP (R01135, EC 6.3.4.4). Catalysed by adenylosuccinate synthase: B6F84_07280.
- N6-(1,2-Dicarboxyethyl)-AMP => Fumarate. N6-(1,2-Dicarboxyethyl)-AMP <=> Fumarate + AMP (R01083, EC 4.3.2.2). Catalysed by adenylosuccinate lyase: B6F84_07265.
- L-Aspartate => N-Carbamoyl-L-aspartate. Carbamoyl phosphate + L-Aspartate <=> Orthophosphate + N-Carbamoyl-L-aspartate (R01397, EC 2.1.3.2). Catalysed by aspartate carbamoyltransferase catalytic subunit: B6F84_09730; aspartate carbamoyltransferase regulatory subunit: B6F84_09735.
- L-Aspartate => N-(L-Arginino)succinate. ATP + L-Citrulline + L-Aspartate <=> AMP + Diphosphate + N-(L-Arginino)succinate (R01954, EC 6.3.4.5). Catalysed by argininosuccinate synthase: B6F84_09615.
- N-(L-Arginino)succinate => Fumarate. N-(L-Arginino)succinate <=> Fumarate + L-Arginine (R01086, EC 4.3.2.1). Catalysed by argininosuccinate lyase: B6F84_09610.
